Reactions with no subsystem in Minicystis rosea (part 1 of 2)
Subsystem of Minicystis-rosea (paromita98/RECONSTRUCTION-OF-GENOME-SCALE-METABOLIC-MODEL), a genome-scale metabolic model of Minicystis rosea. It holds 187 reactions and 95 genes.

1. D-Glucose-ABC transport (rxn05147_c0), EC 7.5.2.-
   H2O [cytosol] + ATP [cytosol] + D-Glucose [extracellular space] -> H+ [cytosol] + D-Glucose [cytosol] + ADP [cytosol] + Phosphate [cytosol]
   Genes: NZ_CP016211_1_10623686_10622130 or NZ_CP016211_1_12141069_12139999 or NZ_CP016211_1_5196099_5195023 or NZ_CP016211_1_6099058_6097583

2. sulfate-transporting ATPase (rxn05153_c0), EC 3.6.3.25
   H2O [cytosol] + ATP [cytosol] + Sulfate [extracellular space] -> H+ [cytosol] + ADP [cytosol] + Phosphate [cytosol] + Sulfate [cytosol]
   Genes: NZ_CP016211_1_13467494_13466589 or NZ_CP016211_1_9787847_9788728

3. sulfate transport in via proton symport (rxn05651_c0), EC 2.A.53.-.-
   Sulfate [extracellular space] + 2 H+ [extracellular space] <-> 2 H+ [cytosol] + Sulfate [cytosol]
   Genes: NZ_CP016211_1_13506554_13509625 or NZ_CP016211_1_14164652_14161704 or NZ_CP016211_1_14621467_14619941 or NZ_CP016211_1_3576806_3579817 or NZ_CP016211_1_7632117_7633337 or NZ_CP016211_1_990166_993234

4. sulfate transport via sodium symport (rxn12811_c0)
   Sulfate [extracellular space] + 2 Na+ [extracellular space] <-> Sulfate [cytosol] + 2 Na+ [cytosol]
   Genes: NZ_CP016211_1_13506554_13509625 or NZ_CP016211_1_14164652_14161704 or NZ_CP016211_1_14621467_14619941 or NZ_CP016211_1_3576806_3579817 or NZ_CP016211_1_7632117_7633337 or NZ_CP016211_1_990166_993234

5. Bacterial Gram-negative biomass reaction (bio1)
   34.9229 H2O + 0.00394668 TPP + 0.00394668 Riboflavin + 0.00729445 Fe2+ + 0.00729445 fe3 + 40.1655 ATP + 0.00394668 NAD + 0.249808 L-Glutamate + 0.249808 L-Glutamine + 0.00394668 GSH + 0.00394668 NADP + 0.00394668 CoA + 0.136423 UTP + 0.00394668 FAD + 0.00394668 Pyridoxal phosphate + 0.145888 L-Methionine + 0.00394668 S-Adenosyl-L-methionine + 0.204842 L-Serine + 0.487625 L-Alanine + 0.203372 GTP + 0.228824 L-Aspartate + 0.581552 Glycine + 0.325749 L-Lysine + 0.228824 L-Asparagine + 0.00729445 Sulfate + 0.280784 L-Arginine + 0.126318 CTP + 0.0539585 L-Tryptophan + 0.175865 L-Phenylalanine + 0.130899 L-Tyrosine + 0.0869331 L-Cysteine + 0.00394668 Tetrahydrofolate + 0.00394668 10-Formyltetrahydrofolate + 0.00394668 5-Methyltetrahydrofolate + 0.240815 L-Threonine + 0.427671 L-Leucine + 0.0246833 dATP + 0.00394668 Putrescine + 0.0899308 L-Histidine + 0.401691 L-Valine + 0.209839 L-Proline + 0.0254861 dGTP + 0.00394668 Spermidine + 0.0246833 TTP + 0.275788 L-Isoleucine + 0.0254861 dCTP + 0.00729445 Cl- + 0.013799 Bactoprenyl diphosphate + 0.00394668 Heme + 0.00729445 Mn2+ + 0.00729445 Zn2+ + 0.00729445 Co2+ + 0.00394668 ACP + 0.00729445 Ca2+ + 0.00729445 Cu2+ + 0.00729445 K+ + 0.00729445 Mg + 0.0104044 Phosphatidylglycerol dioctadecanoyl + 0.0104044 phosphatidylethanolamine dioctadecanoyl + 0.0104044 Diisoheptadecanoylphosphatidylethanolamine + 0.0104044 Dianteisoheptadecanoylphosphatidylethanolamine + 0.0104044 Diisoheptadecanoylphosphatidylglycerol + 0.0104044 Dianteisoheptadecanoylphosphatidylglycerol + 0.00394668 Calomide + 0.00394668 Siroheme + 0.0104044 Stearoylcardiolipin (B. subtilis) + 0.0104044 Isoheptadecanoylcardiolipin (B. subtilis) + 0.0104044 Anteisoheptadecanoylcardiolipin (B. subtilis) + 0.013799 core oligosaccharide lipid A + 0.013799 Peptidoglycan polymer (n subunits) -> 40 H+ + 40 ADP + 39.9927 Phosphate + 0.731928 PPi + 0.00394668 apo-ACP + 0.00394668 Dimethylbenzimidazole + 0.00394668 Cobinamide + 0.013799 Peptidoglycan polymer (n-1 subunits) + Biomass  (cytosol)

6. choline transport via ABC system (rxn05159_c0)
   H2O [cytosol] + ATP [cytosol] + Choline [extracellular space] -> H+ [cytosol] + Choline [cytosol] + ADP [cytosol] + Phosphate [cytosol]
   Genes: NZ_CP016211_1_5196099_5194987 or NZ_CP016211_1_8882339_8881644

7. nonpolar-amino-acid-transporting ATPase (rxn05161_c0), EC 3.6.3.22
   H2O [cytosol] + ATP [cytosol] + L-Leucine [extracellular space] -> H+ [cytosol] + ADP [cytosol] + Phosphate [cytosol] + L-Leucine [cytosol]
   Genes: NZ_CP016211_1_10170810_10170082 or NZ_CP016211_1_10171673_10170924

8. D-galactose transport via ABC system (rxn05162_c0)
   H2O [cytosol] + ATP [cytosol] + Galactose [extracellular space] -> H+ [cytosol] + ADP [cytosol] + Phosphate [cytosol] + Galactose [cytosol]
   Genes: NZ_CP016211_1_10623686_10622130 or NZ_CP016211_1_5196102_5195023

9. D-galactose transport in via proton symport (rxn05566_c0)
   Galactose [extracellular space] + H+ [extracellular space] <-> H+ [cytosol] + Galactose [cytosol]
   Genes: NZ_CP016211_1_11378414_11379622

10. putrescine transport via ABC system (rxn05163_c0), EC 3.6.3.31
   H2O [cytosol] + ATP [cytosol] + Putrescine [extracellular space] -> H+ [cytosol] + ADP [cytosol] + Phosphate [cytosol] + Putrescine [cytosol]
   Genes: NZ_CP016211_1_12141069_12140023 or NZ_CP016211_1_9787850_9788860

11. D-xylose transport via ABC system (rxn05167_c0)
   H2O [cytosol] + ATP [cytosol] + Xylose [extracellular space] -> H+ [cytosol] + ADP [cytosol] + Phosphate [cytosol] + Xylose [cytosol]
   Genes: NZ_CP016211_1_10623686_10622130 or NZ_CP016211_1_5196102_5195023 or NZ_CP016211_1_6099058_6097583

12. nonpolar-amino-acid-transporting ATPase (rxn05168_c0), EC 3.6.3.22
   H2O [cytosol] + ATP [cytosol] + L-Valine [extracellular space] -> H+ [cytosol] + ADP [cytosol] + Phosphate [cytosol] + L-Valine [cytosol]
   Genes: NZ_CP016211_1_10170810_10170082 or NZ_CP016211_1_10171673_10170924

13. ATP phosphohydrolase (polar-amino-acid-importing) (rxn05169_c0), EC 3.6.3.21
   H2O [cytosol] + ATP [cytosol] + L-Threonine [extracellular space] -> H+ [cytosol] + ADP [cytosol] + Phosphate [cytosol] + L-Threonine [cytosol]
   Genes: NZ_CP016211_1_10170810_10170082 or NZ_CP016211_1_10171673_10170924

14. thiosulfate transport via ABC system (rxn05176_c0), EC 3.6.3.25, 7.3.2.d
   H2O [cytosol] + ATP [cytosol] + H2S2O3 [extracellular space] -> H+ [cytosol] + H2S2O3 [cytosol] + ADP [cytosol] + Phosphate [cytosol]
   Genes: NZ_CP016211_1_13467494_13466589 or NZ_CP016211_1_9787847_9788728

15. nonpolar-amino-acid-transporting ATPase (rxn05179_c0), EC 3.6.3.22
   H2O [cytosol] + ATP [cytosol] + L-Isoleucine [extracellular space] -> H+ [cytosol] + ADP [cytosol] + Phosphate [cytosol] + L-Isoleucine [cytosol]
   Genes: NZ_CP016211_1_10170810_10170082 or NZ_CP016211_1_10171673_10170924

16. Carnitine-ABC transport (rxn05180_c0)
   H2O [cytosol] + ATP [cytosol] + Carnitine [extracellular space] -> H+ [cytosol] + ADP [cytosol] + Phosphate [cytosol] + Carnitine [cytosol]
   Genes: NZ_CP016211_1_13304001_13305551

17. L-carnitine outward transport (H+ antiport) (rxn08262_c0)
   Carnitine [extracellular space] + H+ [extracellular space] <-> H+ [cytosol] + Carnitine [cytosol]
   Genes: NZ_CP016211_1_13304001_13305551

18. transport of l-carnitine [extraorganism-cytosol](secondary symport) (rxn12364_c0)
   H+ [extracellular space] + Carnitine [periplasm] <-> H+ [cytosol] + Carnitine [cytosol]
   Genes: NZ_CP016211_1_13304001_13305551

19. Glycine betaine transport via ABC system (rxn05181_c0), EC 3.A.1.12.-
   H2O [cytosol] + ATP [cytosol] + BET [extracellular space] -> H+ [cytosol] + ADP [cytosol] + Phosphate [cytosol] + BET [cytosol]
   Genes: NZ_CP016211_1_8882339_8881644

20. Crotono-betaine ABC transport (rxn05192_c0)
   H2O [cytosol] + ATP [cytosol] + crotonobetaine [extracellular space] -> H+ [cytosol] + ADP [cytosol] + Phosphate [cytosol] + crotonobetaine [cytosol]
   Genes: NZ_CP016211_1_13304001_13305551

21. cronobetaine outward transport (H+ antiport) (rxn08270_c0)
   crotonobetaine [extracellular space] + H+ [extracellular space] <-> H+ [cytosol] + crotonobetaine [cytosol]
   Genes: NZ_CP016211_1_13304001_13305551

22. Uracil permease (rxn05197_c0), EC 2.A.40.-.-
   H+ [extracellular space] + Uracil [extracellular space] <-> H+ [cytosol] + Uracil [cytosol]
   Genes: NZ_CP016211_1_15505996_15504605

23. transport of uracil [extraorganism-cytosol](secondary symport) (rxn12368_c0)
   H+ [extracellular space] + Uracil [periplasm] <-> H+ [cytosol] + Uracil [cytosol]
   Genes: NZ_CP016211_1_15505996_15504605

24. Transport of cytidine, extracellular (rxn05198_c0)
   H+ [extracellular space] + Cytidine [extracellular space] <-> H+ [cytosol] + Cytidine [cytosol]
   Genes: NZ_CP016211_1_7411601_7413085

25. cytidine transport in via sodium symport (rxn10857_c0)
   Cytidine [extracellular space] + Na+ [extracellular space] <-> Cytidine [cytosol] + Na+ [cytosol]
   Genes: NZ_CP016211_1_7411601_7413085

26. Uridine permease (rxn05199_c0)
   H+ [extracellular space] + Uridine [extracellular space] <-> H+ [cytosol] + Uridine [cytosol]
   Genes: NZ_CP016211_1_15506014_15504605 or NZ_CP016211_1_7632117_7633337

27. uridine transport in via sodium symport (rxn10895_c0)
   Uridine [extracellular space] + Na+ [extracellular space] <-> Uridine [cytosol] + Na+ [cytosol]
   Genes: NZ_CP016211_1_15506014_15504605 or NZ_CP016211_1_7632117_7633337

28. transport of uridine [extraorganism-cytosol](secondary symport) (rxn12460_c0)
   H+ [extracellular space] + Uridine [periplasm] <-> H+ [cytosol] + Uridine [cytosol]
   Genes: NZ_CP016211_1_15506014_15504605 or NZ_CP016211_1_7632117_7633337

29. Xanthine ion-coupled transport (rxn05202_c0), EC 2.A.40.-.-
   H+ [extracellular space] + XAN [extracellular space] <-> H+ [cytosol] + XAN [cytosol]
   Genes: NZ_CP016211_1_15505996_15504605

30. transport of xanthine [extraorganism-cytosol](secondary symport) (rxn12440_c0)
   H+ [extracellular space] + XAN [periplasm] <-> H+ [cytosol] + XAN [cytosol]
   Genes: NZ_CP016211_1_15505996_15504605

31. Na+/malate symporter (rxn05207_c0)
   L-Malate [extracellular space] + 2 Na+ [extracellular space] <-> L-Malate [cytosol] + 2 Na+ [cytosol]
   Genes: NZ_CP016211_1_8205042_8203801

32. Maltose permease MAL31 (rxn05605_c0), EC 2.A.56.-.-
   2 H+ [extracellular space] + L-Malate [extracellular space] <-> 2 H+ [cytosol] + L-Malate [cytosol]
   Genes: NZ_CP016211_1_8205042_8203801

33. transport of malate [extraorganism-cytosol](secondary symport) TDT family (rxn12446_c0)
   H+ [extracellular space] + L-Malate [periplasm] <-> H+ [cytosol] + L-Malate [cytosol]
   Genes: NZ_CP016211_1_8205042_8203801

34. phosphate Na+ symporter (rxn05210_c0)
   Phosphate [extracellular space] + 2 Na+ [extracellular space] <-> Phosphate [cytosol] + 2 Na+ [cytosol]
   Genes: NZ_CP016211_1_114772_115692 or NZ_CP016211_1_2592616_2591276 or NZ_CP016211_1_5476803_5475730

35. Aspartate-H+ symport (rxn05217_c0)
   H+ [extracellular space] + L-Aspartate [extracellular space] <-> H+ [cytosol] + L-Aspartate [cytosol]
   Genes: NZ_CP016211_1_14621575_14619974 or NZ_CP016211_1_8205042_8203801

36. nonpolar-amino-acid-transporting ATPase (rxn05219_c0), EC 3.6.3.22
   H2O [cytosol] + ATP [cytosol] + L-Methionine [extracellular space] -> H+ [cytosol] + ADP [cytosol] + Phosphate [cytosol] + L-Methionine [cytosol]
   Genes: NZ_CP016211_1_10170810_10170082

37. GLUt2 (rxn05297_c0)
   H+ [extracellular space] + L-Glutamate [extracellular space] <-> H+ [cytosol] + L-Glutamate [cytosol]
   Genes: NZ_CP016211_1_8205042_8203801

38. Na+/glutamate symport (rxn05298_c0)
   Na+ [extracellular space] + L-Glutamate [extracellular space] <-> L-Glutamate [cytosol] + Na+ [cytosol]
   Genes: NZ_CP016211_1_8205042_8203801

39. Inorganic phosphate transporter (rxn05312_c0), EC 2.A.20.-.-
   Phosphate [extracellular space] + 2 H+ [extracellular space] <-> 2 H+ [cytosol] + Phosphate [cytosol]
   Genes: NZ_CP016211_1_114772_115692 or NZ_CP016211_1_2592616_2591276 or NZ_CP016211_1_5476803_5475730

40. Ammonia transport via diffusion (rxn05466_c0)
   NH3 [extracellular space] <-> NH3 [cytosol]
   Genes: NZ_CP016211_1_11832094_11830910

41. pyruvate reversible transport via proton symport (rxn05469_c0)
   H+ [extracellular space] + Pyruvate [extracellular space] <-> Pyruvate [cytosol] + H+ [cytosol]
   Genes: NZ_CP016211_1_10170810_10170082

42. acetate reversible transport via proton symport (rxn05488_c0), EC 2.A.1.13.-
   H+ [extracellular space] + Acetate [extracellular space] <-> H+ [cytosol] + Acetate [cytosol]
   Genes: NZ_CP016211_1_13506554_13509625 or NZ_CP016211_1_8205042_8203801

43. Na+/Acetate symport (periplasm) (rxn08062_c0)
   Na+ [extracellular space] + Acetate [extracellular space] <-> Acetate [cytosol] + Na+ [cytosol]
   Genes: NZ_CP016211_1_13506554_13509625 or NZ_CP016211_1_8205042_8203801

44. arsenite transporter via uniport (rxn05507_c0)
   Arsenite [cytosol] <-> Arsenite [extracellular space]

45. cellobiose transport via PEP:Pyr PTS (rxn05518_c0)
   Phosphoenolpyruvate [cytosol] + CELB [extracellular space] -> Pyruvate [cytosol] + cellobiose 6-phoshate [cytosol]
   Genes: NZ_CP016211_1_5196099_5195023

46. cytosine transport in via proton symport (rxn05527_c0)
   H+ [extracellular space] + Cytosine [extracellular space] <-> H+ [cytosol] + Cytosine [cytosol]
   Genes: NZ_CP016211_1_15505996_15504605

47. transport of cytosine [extraorganism-cytosol](secondary symport) (rxn12428_c0)
   H+ [extracellular space] + Cytosine [periplasm] <-> H+ [cytosol] + Cytosine [cytosol]
   Genes: NZ_CP016211_1_15505996_15504605

48. D-fructose transport via PEP:Pyr PTS (rxn05560_c0)
   Phosphoenolpyruvate [cytosol] + D-Fructose [extracellular space] -> Pyruvate [cytosol] + D-fructose-1-phosphate [cytosol]
   Genes: NZ_CP016211_1_8106520_8104871

49. D-glucose transport in via proton symport (rxn05573_c0)
   D-Glucose [extracellular space] + H+ [extracellular space] -> H+ [cytosol] + D-Glucose [cytosol]
   Genes: NZ_CP016211_1_11378414_11379622

50. glycerol transport in/out via diffusion reversible (rxn05581_c0)
   Glycerol [cytosol] <-> Glycerol [extracellular space]
   Genes: NZ_CP016211_1_9142157_9141480

51. potassium irreversible transport via proton symporter (rxn05595_c0), EC 2.A.37.-.-
   H+ [cytosol] + K+ [extracellular space] <-> H+ [extracellular space] + K+ [cytosol]
   Genes: NZ_CP016211_1_14779178_14780779 or NZ_CP016211_1_2248954_2250117 or NZ_CP016211_1_4716650_4718443 or NZ_CP016211_1_5904616_5902772

52. D-mannose transport in via proton symport (rxn05611_c0)
   H+ [extracellular space] + D-Mannose [extracellular space] <-> H+ [cytosol] + D-Mannose [cytosol]
   Genes: NZ_CP016211_1_11378414_11379622

53. Na(+)-transporting ATPase (rxn05622_c0), EC 3.6.3.7, 7.2.2.1, 7.2.2.3
   H2O [cytosol] + ATP [cytosol] + Na+ [cytosol] -> H+ [cytosol] + ADP [cytosol] + Phosphate [cytosol] + Na+ [extracellular space]
   Genes: NZ_CP016211_1_11247840_11249534 or NZ_CP016211_1_13467494_13466589 or NZ_CP016211_1_2235963_2233570 or NZ_CP016211_1_2270109_2268586 or NZ_CP016211_1_4666161_4664110 or NZ_CP016211_1_48016_50592 or NZ_CP016211_1_5516126_5513841 or NZ_CP016211_1_634170_632767 or NZ_CP016211_1_7258740_7256377 or NZ_CP016211_1_9509500_9507977

54. diphosphate transport in via ABC system (rxn05635_c0)
   H2O [cytosol] + ATP [cytosol] + PPi [extracellular space] -> H+ [cytosol] + ADP [cytosol] + Phosphate [cytosol] + PPi [cytosol]
   Genes: NZ_CP016211_1_4666161_4664110 or NZ_CP016211_1_5516126_5513841 or NZ_CP016211_1_7258713_7256356

55. L-rhamnose transport via proton symport (rxn05646_c0)
   H+ [extracellular space] + L-Rhamnose [extracellular space] <-> H+ [cytosol] + L-Rhamnose [cytosol]
   Genes: NZ_CP016211_1_9777069_9778013

56. Xanthosine transport via proton symport (rxn05680_c0)
   H+ [extracellular space] + Xanthosine [extracellular space] <-> H+ [cytosol] + Xanthosine [cytosol]
   Genes: NZ_CP016211_1_10623689_10622163

57. allantoin transport in via proton symport (rxn05682_c0)
   H+ [extracellular space] + Allantoin [extracellular space] <-> H+ [cytosol] + Allantoin [cytosol]
   Genes: NZ_CP016211_1_15505996_15504605

58. Butyrate transport via proton symport, reversible (rxn05683_c0)
   H+ [extracellular space] + Butyrate [extracellular space] <-> H+ [cytosol] + Butyrate [cytosol]
   Genes: NZ_CP016211_1_7357587_7356253

59. L-fucose transport via proton symport (rxn05691_c0)
   H+ [extracellular space] + L-Fucose [extracellular space] <-> H+ [cytosol] + L-Fucose [cytosol]
   Genes: NZ_CP016211_1_10623692_10622151

60. L-alanine transport via ABC system (periplasm) (rxn08097_c0), EC 3.6.3.22
   H2O [cytosol] + ATP [cytosol] + L-Alanine [extracellular space] -> H+ [cytosol] + ADP [cytosol] + Phosphate [cytosol] + L-Alanine [cytosol]
   Genes: NZ_CP016211_1_10170810_10170082 or NZ_CP016211_1_10171673_10170924 or NZ_CP016211_1_9777069_9778013

61. L-aspartate transport via ABC system (periplasm) (rxn08165_c0), EC 3.6.3.21
   H2O [cytosol] + ATP [cytosol] + L-Aspartate [extracellular space] -> H+ [cytosol] + ADP [cytosol] + Phosphate [cytosol] + L-Aspartate [cytosol]
   Genes: NZ_CP016211_1_14621575_14619974 or NZ_CP016211_1_8205042_8203801

62. Chloride/proton antiport (rxn08233_c0)
   H+ [cytosol] + 2 Cl- [extracellular space] <-> 2 Cl- [cytosol] + H+ [extracellular space]
   Genes: NZ_CP016211_1_11966379_11967461 or NZ_CP016211_1_13506554_13509625 or NZ_CP016211_1_14164670_14161695 or NZ_CP016211_1_3076373_3077548 or NZ_CP016211_1_7632117_7633337 or NZ_CP016211_1_850575_849031 or NZ_CP016211_1_990166_993234

63. deoxyguanosine transport in via proton symport (periplasm) (rxn08323_c0)
   H+ [extracellular space] + Deoxyguanosine [extracellular space] <-> H+ [cytosol] + Deoxyguanosine [cytosol]
   Genes: NZ_CP016211_1_10623689_10622163

64. deoxyuridine transport in via proton symport (periplasm) (rxn08376_c0)
   H+ [extracellular space] + Deoxyuridine [extracellular space] <-> H+ [cytosol] + Deoxyuridine [cytosol]
   Genes: NZ_CP016211_1_7632117_7633337

65. transport of deoxyuridine [extraorganism-cytosol](secondary symport) (rxn12418_c0)
   H+ [extracellular space] + Deoxyuridine [periplasm] <-> H+ [cytosol] + Deoxyuridine [cytosol]
   Genes: NZ_CP016211_1_7632117_7633337

66. Fructose transport via PEP:Pyr PTS (f6p generating) (periplasm) (rxn08535_c0)
   Phosphoenolpyruvate [cytosol] + D-Fructose [extracellular space] -> Pyruvate [cytosol] + D-fructose-6-phosphate [cytosol]
   Genes: NZ_CP016211_1_8106520_8104871

67. hydrogen transport via diffusion (extracellular to periplasm) (rxn08691_c0)
   H2 [cytosol] <-> H2 [extracellular space]
   Genes: NZ_CP016211_1_15299567_15301375

68. Mercury (Hg+2) ABC transporter (periplasm) (rxn08715_c0)
   H2O [cytosol] + ATP [cytosol] + Hg2+ [cytosol] -> H+ [cytosol] + ADP [cytosol] + Phosphate [cytosol] + Hg2+ [extracellular space]
   Genes: NZ_CP016211_1_5125631_5124084 or NZ_CP016211_1_5372550_5370310

69. K(+)-importing ATPase (rxn08762_c0), EC 3.6.3.10, 3.6.3.12, 7.2.2.d
   H2O [cytosol] + ATP [cytosol] + K+ [extracellular space] -> H+ [cytosol] + ADP [cytosol] + Phosphate [cytosol] + K+ [cytosol]
   Genes: NZ_CP016211_1_2235963_2233570 or NZ_CP016211_1_48016_50592 or NZ_CP016211_1_6114764_6116503

70. maltotetraose transport via ABC system (periplasm) (rxn08877_c0), EC 3.6.3.18, 7.5.2.1
   H2O [cytosol] + ATP [cytosol] + Maltotetraose [extracellular space] -> H+ [cytosol] + ADP [cytosol] + Phosphate [cytosol] + Maltotetraose [cytosol]
   Genes: NZ_CP016211_1_12141069_12139999 or NZ_CP016211_1_5196099_5195023

71. Mg2+-importing ATPase (rxn08924_c0), EC 3.6.3.2, 7.2.2.m
   H2O [cytosol] + ATP [cytosol] + Mg [extracellular space] -> H+ [cytosol] + ADP [cytosol] + Phosphate [cytosol] + Mg [cytosol]
   Genes: NZ_CP016211_1_2235948_2233177 or NZ_CP016211_1_48016_50592

72. trehalose transport in via proton symporter (rxn09655_c0)
   H+ [extracellular space] + TRHL [extracellular space] <-> H+ [cytosol] + TRHL [cytosol]
   Genes: NZ_CP016211_1_11378414_11379622 or NZ_CP016211_1_7861992_7864211

73. Thiamine transporter (rxn09657_c0)
   H+ [extracellular space] + Thiamin [extracellular space] <-> H+ [cytosol] + Thiamin [cytosol]
   Genes: NZ_CP016211_1_13506554_13509625 or NZ_CP016211_1_990166_993234

74. maltose transport in via proton symport (rxn09673_c0)
   Maltose [extracellular space] + H+ [extracellular space] <-> H+ [cytosol] + Maltose [cytosol]
   Genes: NZ_CP016211_1_12137483_12136617 or NZ_CP016211_1_12141069_12139999 or NZ_CP016211_1_5196099_5195023

75. D-fructose transport in via proton symport (rxn09681_c0)
   H+ [extracellular space] + D-Fructose [extracellular space] <-> H+ [cytosol] + D-Fructose [cytosol]
   Genes: NZ_CP016211_1_11378414_11379622

76. Lead (Pb+2) ABC transporter (rxn10344_c0)
   H2O [cytosol] + ATP [cytosol] + Pb [cytosol] -> H+ [cytosol] + ADP [cytosol] + Phosphate [cytosol] + Pb [extracellular space]
   Genes: NZ_CP016211_1_5125631_5124084 or NZ_CP016211_1_5372535_5370307

77. H+/K+ gastric/non-gastric P-ATPase and ABC ATPase (rxn10558_c0)
   H2O [cytosol] + ATP [cytosol] + K+ [extracellular space] -> ADP [cytosol] + Phosphate [cytosol] + H+ [extracellular space] + K+ [cytosol]
   Genes: NZ_CP016211_1_2235963_2233570 or NZ_CP016211_1_48016_50592 or NZ_CP016211_1_6114764_6116503

78. ydroxyphenylacetate transport in via proton symporter (rxn10559_c0)
   H+ [extracellular space] + 4-Hydroxyphenylacetate [extracellular space] <-> H+ [cytosol] + 4-Hydroxyphenylacetate [cytosol]
   Genes: NZ_CP016211_1_11966379_11967461

79. Na+/K+-exchanging ATPase (rxn10578_c0)
   H2O [cytosol] + ATP [cytosol] + Na+ [cytosol] + K+ [extracellular space] -> H+ [cytosol] + ADP [cytosol] + Phosphate [cytosol] + Na+ [extracellular space] + K+ [cytosol]
   Genes: NZ_CP016211_1_2235963_2233570 or NZ_CP016211_1_48016_50592 or NZ_CP016211_1_6114764_6116503

80. potassium sodium antiporter (rxn10820_c0)
   Na+ [extracellular space] + K+ [cytosol] <-> Na+ [cytosol] + K+ [extracellular space]
   Genes: NZ_CP016211_1_14779178_14780779 or NZ_CP016211_1_2248954_2250117 or NZ_CP016211_1_4716650_4718443 or NZ_CP016211_1_5904616_5902772

81. L-arabinose transport via ABC system (rxn10822_c0)
   H2O [cytosol] + ATP [cytosol] + D-Arabinose [extracellular space] -> H+ [cytosol] + ADP [cytosol] + Phosphate [cytosol] + D-Arabinose [cytosol]
   Genes: NZ_CP016211_1_10623686_10622130 or NZ_CP016211_1_5196099_5195023 or NZ_CP016211_1_6099058_6097583

82. D-Arabinose transport via proton symport (rxn12574_c0)
   H+ [extracellular space] + D-Arabinose [extracellular space] <-> H+ [cytosol] + D-Arabinose [cytosol]
   Genes: NZ_CP016211_1_8903699_8905162

83. CoA transporter (rxn10832_c0)
   CoA [extracellular space] <-> CoA [cytosol]
   Genes: NZ_CP016211_1_3178756_3177104 or NZ_CP016211_1_5555118_5556275

84. ATP phosphohydrolase (polar-amino-acid-importing) (rxn10862_c0), EC 3.6.3.21
   H2O [cytosol] + ATP [cytosol] + Glycine [extracellular space] -> H+ [cytosol] + ADP [cytosol] + Phosphate [cytosol] + Glycine [cytosol]
   Genes: NZ_CP016211_1_8882339_8881644

85. ATP phosphohydrolase (polar-amino-acid-importing) (rxn10883_c0), EC 3.6.3.21
   H2O [cytosol] + ATP [cytosol] + L-Serine [extracellular space] -> H+ [cytosol] + ADP [cytosol] + Phosphate [cytosol] + L-Serine [cytosol]
   Genes: NZ_CP016211_1_10170810_10170082 or NZ_CP016211_1_10171673_10170924